L-arabinose degradation via L-ribulose in Cohnella thailandensis

Class: Carbohydrate degradation. Proteins placed by automatic annotation (unreviewed entries).

Sub-pathway: D-xylulose 5-phosphate from L-arabinose (bacterial route)
Step 1 of 3: L-arabinose isomerase (EC 5.3.1.4). Genes: araA (H7B67_15825, A0A841SXE5)
  beta-L-arabinopyranose = L-ribulose [RHEA:14821]
Step 2 of 3: ribulokinase (EC 2.7.1.16). Genes: araB (H7B67_22470, A0A841T041)
  D-ribulose + ATP = D-ribulose 5-phosphate + ADP + H(+) [RHEA:17601]
  L-ribulose + ATP = L-ribulose 5-phosphate + ADP + H(+) [RHEA:22072]
